Organism: Caballeronia ptereochthonis. Proteins placed by automatic annotation (unreviewed entries).

Sub-pathway: (S)-3-hydroxy-3-methylglutaryl-CoA from (R)-mevalonate
Step 1 of 1: hydroxymethylglutaryl-CoA reductase (EC 1.1.1.88). Genes: AWB83_05864 (A0A158DW85)
  (R)-mevalonate + 2 NAD(+) + CoA = (3S)-3-hydroxy-3-methylglutaryl-CoA + 2 NADH + 2 H(+) [RHEA:14833]

Pathway: (R)-mevalonate degradation (metabolic intermediate metabolism) in Caballeronia ptereochthonis.
